# notch1a
Organism: Danio rerio
Protein name: Neurogenic locus notch homolog protein 1

Ligands in cell-cell communication lists:
- dla (Delta-like protein A): listed by CellChatDB; NOTCH signalling; cell-cell contact; PMID 22353464
- dld (Delta-like protein D): listed by CellChatDB; NOTCH signalling; cell-cell contact; PMID 22353464
- dll4: listed by CellChatDB; NOTCH signalling; cell-cell contact; PMID 22353464
- jag1a (Protein jagged-1a): listed by CellChatDB; NOTCH signalling; cell-cell contact; PMID 22353464
- jag1b (Protein jagged-1b): listed by CellChatDB; NOTCH signalling; cell-cell contact; PMID 22353464
- jag2b: listed by CellChatDB; NOTCH signalling; cell-cell contact; PMID 22353464